FMN biosynthesis in Lepisosteus oculatus

Class: Cofactor biosynthesis. Proteins placed by automatic annotation (unreviewed entries).

Sub-pathway: FMN from riboflavin (ATP route)
Step 1 of 1: riboflavin kinase (EC 2.7.1.26). Genes: ENSLOCG00000009824.1 (W5MUE5)
  riboflavin + ATP = FMN + ADP + H(+) [RHEA:14357]
